Fatty acid elongation in Rickettsia honei RB
Subsystem of 1175313.3 (emmamglass/ProbioticsAndWomensHealth), a genome-scale metabolic model of Rickettsia honei RB. It holds 15 reactions and 6 genes.
The model file names no subsystems; reactions are grouped by the subsystem or pathway that their identifiers have in BiGG, VMH, KEGG or MetaCyc, so a group may be only a fragment of its pathway.
Gene identifiers with a prefix, such as dex:HWD60_13890, appear to be sequence matches in KEGG and can belong to other species.

1. (3S)-3-Hydroxyacyl-CoA hydro-lyase (rxn06216_c), EC 4.2.1.-, 4.2.1.134, 4.2.1.17
   (S)-3-Hydroxyacyl-CoA ⇌ trans-2-Enoyl-CoA + H2O  (cytosol)
   Genes: dex:HWD60_13890

2. 3-Hydroxyacyl-Coa Dehydrogenase (C16:0) (rxn34739_c), EC 1.1.1.211, 1.1.1.35
   3-Oxopalmitoyl-CoA + NADH + H+ ⇌ NAD + (S)-3-Hydroxyhexadecanoyl-CoA  (cytosol)
   Genes: cpau:EHF44_27625 or ram:MCE_04950 or rau:MC5_03745

3. Enoyl-Coa Hydratase (C16:0) (rxn34733_c), EC 4.2.1.17, 4.2.1.74
   (S)-3-Hydroxyhexadecanoyl-CoA ⇌ (2E)-Hexadecenoyl-CoA + H2O  (cytosol)
   Genes: dex:HWD60_13890 or ram:MCE_04950 or rau:MC5_03745

4. 3-Hydroxyacyl-Coa Dehydrogenase (C8:0) (rxn34735_c), EC 1.1.1.211, 1.1.1.35
   3-Oxooctanoyl-CoA + NADH + H+ ⇌ NAD + (S)-Hydroxyoctanoyl-CoA  (cytosol)
   Genes: cpau:EHF44_27625 or ram:MCE_04950 or rau:MC5_03745

5. Enoyl-Coa Hydratase (C8:0) (rxn34729_c), EC 4.2.1.17, 4.2.1.74
   (S)-Hydroxyoctanoyl-CoA ⇌ (2E)-Octenoyl-CoA + H2O  (cytosol)
   Genes: dex:HWD60_13890 or ram:MCE_04950 or rau:MC5_03745

6. 3-Hydroxyacyl-Coa Dehydrogenase (C10:0) (rxn34736_c), EC 1.1.1.211, 1.1.1.35
   3-Oxodecanoyl-CoA + NADH + H+ ⇌ NAD + (S)-Hydroxydecanoyl-CoA  (cytosol)
   Genes: cpau:EHF44_27625

7. Enoyl-Coa Hydratase (C10:0) (rxn34730_c), EC 4.2.1.17, 4.2.1.74
   (S)-Hydroxydecanoyl-CoA ⇌ (2E)-Decenoyl-CoA + H2O  (cytosol)
   Genes: dex:HWD60_13890 or ram:MCE_04950 or rau:MC5_03745

8. 3-Hydroxyacyl-Coa Dehydrogenase (C12:0) (rxn34737_c), EC 1.1.1.211, 1.1.1.35
   3-Oxododecanoyl-CoA + NADH + H+ ⇌ NAD + (S)-3-Hydroxydodecanoyl-CoA  (cytosol)
   Genes: cpau:EHF44_27625 or ram:MCE_04950 or rau:MC5_03745

9. Enoyl-Coa Hydratase (C12:0) (rxn34731_c), EC 4.2.1.17, 4.2.1.74
   (S)-3-Hydroxydodecanoyl-CoA ⇌ (2E)-Dodecenoyl-CoA + H2O  (cytosol)
   Genes: dex:HWD60_13890 or ram:MCE_04950 or rau:MC5_03745

10. 3-Hydroxyacyl-Coa Dehydrogenase (C14:0) (rxn34738_c), EC 1.1.1.211, 1.1.1.35
   3-Oxotetradecanoyl-CoA + NADH + H+ ⇌ NAD + (S)-3-Hydroxytetradecanoyl-CoA  (cytosol)
   Genes: cpau:EHF44_27625 or ram:MCE_04950 or rau:MC5_03745

11. Enoyl-Coa Hydratase (C14:0) (rxn34732_c), EC 4.2.1.17, 4.2.1.74
   (S)-3-Hydroxytetradecanoyl-CoA ⇌ (2E)-Tetradecenoyl-CoA + H2O  (cytosol)
   Genes: dex:HWD60_13890 or ram:MCE_04950 or rau:MC5_03745

12. Acetyl-Coa C-Acyltransferase, Putative / 3-Ketoacyl-Coa Thiolase, Putative (rxn19980_c), EC 2.3.1.16, 2.3.1.9
   Butyryl-CoA + Acetyl-CoA ⇌ CoA + 3-Oxohexanoyl-CoA  (cytosol)
   Genes: rsv:Rsl_1306

13. 3-Hydroxyacyl-Coa Dehydrogenase (C6:0) (rxn34734_c), EC 1.1.1.211, 1.1.1.35
   3-Oxohexanoyl-CoA + NADH + H+ ⇌ NAD + (S)-Hydroxyhexanoyl-CoA  (cytosol)
   Genes: cpau:EHF44_27625 or ram:MCE_04950 or rau:MC5_03745

14. Enoyl-Coa Hydratase (C6:0) (rxn34728_c), EC 4.2.1.-, 4.2.1.17, 4.2.1.74
   (S)-Hydroxyhexanoyl-CoA ⇌ (2E)-Hexenoyl-CoA + H2O  (cytosol)
   Genes: dex:HWD60_13890 or ram:MCE_04950 or rau:MC5_03745

15. (3R)-3-Hydroxyacyl-CoA:NADP+ oxidoreductase (rxn06038_c), EC 1.1.1.330, 1.1.1.36
   (R)-3-Hydroxyacyl-CoA + NADP ⇌ 3-Oxoacyl-CoA + NADPH + H+  (cytosol)
   Genes: rpp:MC1_00340

Genes: dex:HWD60_13890, ram:MCE_04950, rau:MC5_03745, cpau:EHF44_27625, rsv:Rsl_1306, rpp:MC1_00340